PI3K-Akt signaling
Canis familiaris pathway, WikiPathways WP4172
This pathway was inferred from Homo sapiens pathway WP4172.gpml (WP4172_r137597) with a 95.0% conversion rate.
Classified as: mTOR signaling pathway; signaling pathway; cell cycle pathway; cell adhesion signaling pathway; phosphatidylinositol 3-kinase signaling pathway; cancer pathway; cancer

The PI3K-Akt signaling pathway can be activated by many types of cellular stimuli or toxic insults and regulates many fundamental cellular functions. Activated PI3K  phosphorylates AKT, thereby activating it. Once active, Akt controls a number of downstream cellular processes, including apoptosis, protein synthesis, metabolism, and cell cycle, by phosphorylating a range of substrates. Phosphorylation sites were added based on information from PhosphoSitePlus (R), www.phosphosite.org.

Proteins on this pathway have targeted assays available via the CPTAC Assay Portal

How the pathway is wired (the order is not curated; it follows the arrows of the diagram):
1. Hypoxia leads to DDIT4
2. DDIT4 leads to TSC2 {P at Ser939, P at Thr1462}:TSC1 complex
3. TSC2 {P at Ser939, P at Thr1462}:TSC1 complex inhibits RHEB
4. RHEB leads to MLST8:MTOR:RPTOR complex
5. MLST8:MTOR:RPTOR complex inhibits EIF4EBP1 {P at Thr46, P at Thr70, P at Ser65, P at Thr37}
6. MLST8:MTOR:RPTOR complex leads to (RPS6KB1 {P at Thr412}, RPS6KB2)
7. EIF4EBP1 {P at Thr46, P at Thr70, P at Ser65, P at Thr37} inhibits (EIF4E (LOC119866572), EIF4E2 (LOC100685582), EIF4E1B)
8. (RPS6KB1 {P at Thr412}, RPS6KB2) leads to RPS6 {P at Ser236, P at Ser235}
9. (RPS6KB1 {P at Thr412}, RPS6KB2) leads to EIF4B {P at Ser406}
10. RPS6 {P at Ser236, P at Ser235} leads to Protein synthesis
11. EIF4B {P at Ser406} leads to Protein synthesis
12. ECM (COL4A2, CHAD, TNR, COL4A5, LAMB3, COMP, COL1A2, FN1, THBS2, COL6A3, RELN, LAMC3, LAMC2, LAMB1, COL4A6, TNC, COL6A6, LAMA4, COL4A1, LAMA3, LAMC1, LAMB2, THBS4, COL2A1, THBS3, LAMA5, IBSP, COL6A2, VWF, TNXB, TNN, SPP1, LAMA2, COL6A1, LAMA1, VTN, THBS1, COL1A1, COL4A3, COL6A5, COL4A4, LAMB4, COL9A1, COL9A2, COL9A3) binds ITGA5:ITGB7:ITGB4:ITGA7:ITGB6:ITGA2B:ITGA9:ITGA2:ITGA1:ITGA3:ITGA8:ITGA10:ITGAV:ITGA6:ITGB1:ITGB5:ITGB3:ITGB8:ITGA4:ITGA11 complex
13. AMP leads to PRKAA1:PRKAA2 complex
14. PRKAA1:PRKAA2 complex leads to TSC2 {P at Ser939, P at Thr1462}:TSC1 complex
15. EIF4E2 (LOC100685582) leads to Protein synthesis
16. STK11 leads to PRKAA1:PRKAA2 complex
17. PTK2 leads to (PIK3CA, PIK3R1, PIK3R2, PIK3CB, PIK3CD, PIK3R3 (LOC100856339))
18. Growth factor (EFNA1, FGF1, FGF11, FGF10, EFNA2, EGF, FGF12, CSF1, ANGPT4, ANGPT2, ANGPT1, VEGFA, EFNA3, ADAM15 (EFNA4), EFNA5, FGF14, FGF5, FGF19, FGF17, FGF6A (FGF18), FGF2, FGF3, FGF4, FGF6, FGF7, FGF8, FGF9, VEGFD, HGF, IGF1, IGF2, INS, KITLG, Kik1b4, FLT3LG, VEGFC, VEGFB, PDGFB, PGF, PDGFA, NGF, PDGFC, FGF21, FGF23, FGF22, PDGFD, FGF20, FGF13, NTF3, NTF4, BDNF, TGFA) binds RTK (FGFR2, KDR, INSR, FGFR3, IGF1R, KIT, FGFR1, EPHA2, EGFR, CSF1R, FGFR4, FLT1, FLT4, NGFR, MET, PDGFRA, PDGFRB, TEK, FLT3, NTRK1, NTRK2)
19. RTK (FGFR2, KDR, INSR, FGFR3, IGF1R, KIT, FGFR1, EPHA2, EGFR, CSF1R, FGFR4, FLT1, FLT4, NGFR, MET, PDGFRA, PDGFRB, TEK, FLT3, NTRK1, NTRK2) leads to GRB2
20. RTK (FGFR2, KDR, INSR, FGFR3, IGF1R, KIT, FGFR1, EPHA2, EGFR, CSF1R, FGFR4, FLT1, FLT4, NGFR, MET, PDGFRA, PDGFRB, TEK, FLT3, NTRK1, NTRK2) leads to IRS1
21. GRB2 leads to (SOS1, SOS2)
22. (SOS1, SOS2) leads to (NRAS, KRAS, HRAS)
23. (NRAS, KRAS, HRAS) leads to RAF1
24. (NRAS, KRAS, HRAS) leads to (PIK3CA, PIK3R1, PIK3R2, PIK3CB, PIK3CD, PIK3R3 (LOC100856339))
25. RAF1 leads to (MAP2K2, MAP2K1)
26. (MAP2K2, MAP2K1) leads to (MAPK1, MAPK3)
27. (MAPK1, MAPK3) leads to ([Angiogenesis], [Cell proliferation], [DNA repair])
28. IRS1 leads to (PIK3CA, PIK3R1, PIK3R2, PIK3CB, PIK3CD, PIK3R3 (LOC100856339))
29. (PPP2CB, PPP2CA, PPP2R2A, PPP2R5D, PPP2R5B, PPP2R2B, PPP2R1B, PPP2R3B, PPP2R3A, PPP2R5C, PPP2R5E, PPP2R2C, PPP2R1A, PPP2R2D, PPP2R5A, PPP2R3C) inhibits PRKAA1:PRKAA2 complex
30. (PPP2CB, PPP2CA, PPP2R2A, PPP2R5D, PPP2R5B, PPP2R2B, PPP2R1B, PPP2R3B, PPP2R3A, PPP2R5C, PPP2R5E, PPP2R2C, PPP2R1A, PPP2R2D, PPP2R5A, PPP2R3C) inhibits (AKT1 {P at Thr308, P at Thr450, P at Ser473}, AKT3 {P at Thr305}, AKT2 {P at Thr309})
31. (AKT1 {P at Thr308, P at Thr450, P at Ser473}, AKT3 {P at Thr305}, AKT2 {P at Thr309}) inhibits TSC2 {P at Ser939, P at Thr1462}:TSC1 complex
32. (AKT1 {P at Thr308, P at Thr450, P at Ser473}, AKT3 {P at Thr305}, AKT2 {P at Thr309}) leads to NOS3
33. (AKT1 {P at Thr308, P at Thr450, P at Ser473}, AKT3 {P at Thr305}, AKT2 {P at Thr309}) -- BRCA1 {P at Thr509, P at Ser694}
34. (AKT1 {P at Thr308, P at Thr450, P at Ser473}, AKT3 {P at Thr305}, AKT2 {P at Thr309}) inhibits GSK3B {P at Ser9}
35. (AKT1 {P at Thr308, P at Thr450, P at Ser473}, AKT3 {P at Thr305}, AKT2 {P at Thr309}) inhibits (CDKN1B {P at Thr157}, CDKN1A {P at Ser146, P at Thr145})
36. (AKT1 {P at Thr308, P at Thr450, P at Ser473}, AKT3 {P at Thr305}, AKT2 {P at Thr309}) inhibits FOXO3 {P at Ser253, P at Thr32}
37. (AKT1 {P at Thr308, P at Thr450, P at Ser473}, AKT3 {P at Thr305}, AKT2 {P at Thr309}) inhibits BAD {P at Ser99}
38. (AKT1 {P at Thr308, P at Thr450, P at Ser473}, AKT3 {P at Thr305}, AKT2 {P at Thr309}) inhibits CASP9 {P at Ser196}
39. (AKT1 {P at Thr308, P at Thr450, P at Ser473}, AKT3 {P at Thr305}, AKT2 {P at Thr309}) leads to (ATF2, CREB3, CREB1 {P at Ser119}, ATF4, DGKI (CREB3L2), CREB3L3, ATF6B, CREB3L1, CREB3L4, CREB5)
40. (AKT1 {P at Thr308, P at Thr450, P at Ser473}, AKT3 {P at Thr305}, AKT2 {P at Thr309}) leads to IKBKG
41. (AKT1 {P at Thr308, P at Thr450, P at Ser473}, AKT3 {P at Thr305}, AKT2 {P at Thr309}) leads to MDM2 {P at Ser188, P at Ser186, P at Ser166}
42. NOS3 leads to Nitric oxide
43. Nitric oxide leads to ([Angiogenesis], [Cell proliferation], [DNA repair]) (dashed line)
44. BRCA1 {P at Thr509, P at Ser694} leads to ([Angiogenesis], [Cell proliferation], [DNA repair]) (dashed line)
45. GSK3B {P at Ser9} inhibits (GYS2, GYS1 {P at Ser653, P at Ser645})
46. GSK3B {P at Ser9} inhibits MYC {P at Ser77, P at Thr73}
47. GSK3B {P at Ser9} inhibits CCND1
48. (GYS2, GYS1 {P at Ser653, P at Ser645}) leads to Metabolism
49. MYC {P at Ser77, P at Thr73} leads to Cell cycle progression
50. (CDKN1B {P at Thr157}, CDKN1A {P at Ser146, P at Thr145}) inhibits (CCND2, CCNE1, CCNE2, CDK2, CDK4, CDK6, CCND1, CCND3)
51. (CCND2, CCNE1, CCNE2, CDK2, CDK4, CDK6, CCND1, CCND3) leads to Cell cycle progression
52. FOXO3 {P at Ser253, P at Thr32} -> (PCK1, PCK2, G6PC1, G6PC2, G6PC3) (transcription/translation)
53. FOXO3 {P at Ser253, P at Thr32} inhibits CCND1
54. FOXO3 {P at Ser253, P at Thr32} -> (RBL2, CDKN1B) (transcription/translation)
55. FOXO3 {P at Ser253, P at Thr32} -> (FASLG, BCL2L11) (transcription/translation)
56. (PCK1, PCK2, G6PC1, G6PC2, G6PC3) leads to Metabolism
57. (RBL2, CDKN1B) leads to Cell cycle progression
58. (FASLG, BCL2L11) leads to Cell survival
59. BAD {P at Ser99} -> (BCL2, BCL2L1) (transcription/translation)
60. (BCL2, BCL2L1) leads to Cell survival
61. CASP9 {P at Ser196} leads to Cell survival
62. (ATF2, CREB3, CREB1 {P at Ser119}, ATF4, DGKI (CREB3L2), CREB3L3, ATF6B, CREB3L1, CREB3L4, CREB5) -> (BCL2, MCL1) (transcription/translation)
63. (BCL2, MCL1) leads to Cell survival
64. MDM2 {P at Ser188, P at Ser186, P at Ser166} inhibits TP53
65. TP53 leads to Cell survival
66. Pathogen-associated molecular patterns (PAMPS) binds (TLR2, TLR4)
67. (TLR2, TLR4) leads to RAC1
68. RAC1 leads to (PIK3CA, PIK3R1, PIK3R2, PIK3CB, PIK3CD, PIK3R3 (LOC100856339))
69. SYK leads to CD19 {P}
70. Antigen binds BCR
71. PIP2 leads to PIP3 (inhibited by PTEN; catalysed by (PIK3CA, PIK3R1, PIK3R2, PIK3CB, PIK3CD, PIK3R3 (LOC100856339)), (PIK3R5, PIK3CG, PIK3R6))
72. PIP3 leads to PDPK1
73. PIP3 leads to (AKT1 {P at Thr308, P at Thr450, P at Ser473}, AKT3 {P at Thr305}, AKT2 {P at Thr309})
74. PDPK1 leads to (RPS6KB1 {P at Thr412}, RPS6KB2)
75. PDPK1 leads to PRKCA
76. PDPK1 leads to (PKN1 {P at Ser773, P at Thr774}, PKN2, PKN3)
77. PDPK1 leads to (C8orf44-SGK3, SGK1 {P at Thr256}, SGK2, SGK3 {P at Thr320})
78. PDPK1 leads to (AKT1 {P at Thr308, P at Thr450, P at Ser473}, AKT3 {P at Thr305}, AKT2 {P at Thr309})
79. PRKCA leads to Glucose uptake Vesicle transport
80. (PKN1 {P at Ser773, P at Thr774}, PKN2, PKN3) leads to Actin reorganization
81. (C8orf44-SGK3, SGK1 {P at Thr256}, SGK2, SGK3 {P at Thr320}) leads to Survival signal, Growth and proliferation
82. CD19 {P}:PIK3AP1 complex leads to (PIK3CA, PIK3R1, PIK3R2, PIK3CB, PIK3CD, PIK3R3 (LOC100856339))
83. Cytokine (CSF3, epo, IFNA1 (LOC100682977), GH1, IFNA4 (LOC100682977), IFNA2 (LOC100682977), IFNA5 (LOC100682977), IFNA6 (LOC100682977), IFNA7 (LOC100682977), IFNA8 (LOC100682977), IFNA10 (LOC100682977), IFNA14 (LOC100682977), IFNB1, IL2, OSM, PRL, IFNA13 (LOC100682977), IFNA16 (LOC100682977), IFNA17 (LOC100682977), IFNA21 (LOC100682977), IL3, IL4, IL6, IL7) binds Cytokine receptor (IL3RA, IL2RB, IFNAR1, OSMR, PRLR, IL7R, IL6R, CSF3R, IL2RA, EPOR, IL4R, IL2RG, IFNAR2, GHR)
84. (INSL3 (JAK3), JAK2, JAK1) leads to (PIK3CA, PIK3R1, PIK3R2, PIK3CB, PIK3CD, PIK3R3 (LOC100856339))
85. THEM4 inhibits (AKT1 {P at Thr308, P at Thr450, P at Ser473}, AKT3 {P at Thr305}, AKT2 {P at Thr309})
86. (PHLPP1, PHLPP2) inhibits (AKT1 {P at Thr308, P at Thr450, P at Ser473}, AKT3 {P at Thr305}, AKT2 {P at Thr309})
87. GBy (GNB2, GNB1, GNB4, GNGT1, GNG10 (LOC119877015), GNG12, GNB3, GNG2, GNG3, GNG4, GNG5, GNG7, GNG8, GNGT2, GNG13, GNG11) leads to (PIK3R5, PIK3CG, PIK3R6)
88. CDC37:HSP90AB1:HSP90AA1:HSP90B1 complex leads to (AKT1 {P at Thr308, P at Thr450, P at Ser473}, AKT3 {P at Thr305}, AKT2 {P at Thr309})
89. (TCL1A, Mtcp1, TCL1B) leads to (AKT1 {P at Thr308, P at Thr450, P at Ser473}, AKT3 {P at Thr305}, AKT2 {P at Thr309})
90. (IKBKB {P at Ser177, P at Ser181}, IKBKG, CHUK) leads to (NFKB1, RELA)
91. (NFKB1, RELA) -> (BCL2L1, MYB) (transcription/translation)
92. (BCL2L1, MYB) leads to Cell survival
93. Chemokines, hormones, neurotransmitters binds GPCR (CHRM1, LPAR1, F2R, CHRM2, LPAR5, LPAR2, LPAR3, LPAR6, LPAR4)

Also drawn, without a connecting line: GNB5

Members (325): GYS2, CCND2, CCNE1, CCNE2, GYS1, TSC2, ITGA5, TSC1, PIK3CA, CSF3, GRB2, JAK3, JAK2, EPO, COL4A2, CHAD, ITGB7, TNR, COL4A5, LAMB3, LOC100682977, GH1, COMP, COL1A2, ITGB4, FN1, THBS2, IL3RA, PIK3R1, COL6A3, AKT1, RELN, PTK2, LAMC3, IL2RB, LAMC2, IFNAR1, LAMB1, ITGA7, ITGB6, ITGA2B, ITGA9, ITGA2, PIK3R2, COL4A6, ITGA1, OSMR, DDIT4, ITGA3, TNC, COL6A6, LAMA4, ITGA8, COL4A1, LAMA3, LAMC1, LAMB2, THBS4, COL2A1, JAK1, PIK3CB, THBS3, ITGA10, ITGAV, PRLR, IL7R, ITGA6, LAMA5, IL6R, ITGB1, IBSP, COL6A2, VWF, TNXB, ITGB5, TNN, SPP1, PTEN, LAMA2, CSF3R, IL2RA, EPOR, COL6A1, IL4R, LAMA1, SOS1, ITGB3, PIK3CD, ITGB8, VTN, THBS1, AKT3, COL1A1, COL4A3, LOC100856339, COL6A5, IL2RG, IFNAR2, COL4A4, AKT2, ITGA4, GHR, ITGA11, PIK3R5, EFNA1, FGF1, FGF11, FGF10, EFNA2, EGF, FGF12, CSF1, ANGPT4, ANGPT2, ANGPT1, VEGFA, EFNA3, EFNA4, EFNA5, FGF14, FGF5, FGF19, FGF17, FGF18, FGF2, FGF3, FGF4, FGF6, FGF7, FGF8, FGF9, VEGFD, HGF, IGF1, IGF2, INS, KITLG, FLT3LG, VEGFC, VEGFB, PDGFB, PGF, PDGFA, NGF, PDGFC, FGF21, FGF23, FGF22, PDGFD, FGF20, FGF13, FGFR2, KDR, INSR, FGFR3, IGF1R, KIT, FGFR1, EPHA2, EGFR, CSF1R, FGFR4, FLT1, FLT4, NGFR, MET, PDGFRA, PDGFRB, TEK, IFNB1, IL2, OSM, PRL, CHRM1, LPAR1, F2R, CHRM2, LPAR5, LPAR2, LPAR3, LPAR6, LPAR4, GNB2, GNB1, GNB4, GNGT1, LOC119877015, GNG12, GNB3, GNG2, GNG3, GNG4, GNG5, GNG7, GNG8, GNGT2, GNG13, GNG11, PIK3CG, NRAS, KRAS, HRAS, PRKAA1, PRKAA2, MLST8, RHEB, MTOR, RPTOR, THEM4, CDC37, HSP90AB1, PHLPP1, TCL1A, PDPK1, PPP2CB, PPP2CA, PPP2R2A, PPP2R5D, PPP2R5B, PPP2R2B, PPP2R1B, PPP2R3B, PPP2R3A, PPP2R5C, PPP2R5E, PPP2R2C, PPP2R1A, PPP2R2D, PPP2R5A, PPP2R3C, HSP90AA1, HSP90B1, PHLPP2, MTCP1, TCL1B, RAF1, MAP2K2, MAP2K1, MAPK1, MAPK3, GSK3B, FOXO3, IKBKB, BAD, CASP9, MDM2, IKBKG, CDKN1B, CDKN1A, ATF2, CREB3, CREB1, ATF4, CREB3L2, CREB3L3, ATF6B, CREB3L1, CREB3L4, CREB5, RPS6KB1, RPS6KB2, EIF4EBP1, EIF4B, RPS6, LOC119866572, LOC100685582, EIF4E1B, IRS1, PIK3R6, IL3, IL4, IL6, IL7, GNB5, CD19, PIK3AP1, BCR, SYK, TLR2, TLR4, RAC1, SOS2, LAMB4, COL9A1, COL9A2, COL9A3, TP53, CHUK, NFKB1, RELA, BCL2L1, MYB, NTF3, NTF4, BDNF, TGFA, FLT3, NTRK1, NTRK2, STK11, BCL2, MCL1, RBL2, FASLG, BCL2L11, CDK2, CDK4, CDK6, CCND1, CCND3, PCK1, PCK2, G6PC1, G6PC2, G6PC3, MYC, BRCA1, NOS3, PRKCA, PKN1, PKN2, PKN3, SGK1, SGK2, SGK3

Compounds: PIP2 (CHEBI:18348), Nitric oxide (HMDB0003378), PIP3 (HMDB0004249), AMP (CHEBI:16027)

Linked pathways: Chemokine signaling pathway; VEGF signaling pathway; FoxO signaling pathway; Angiogenesis; Apoptosis; Glycolysis and gluconeogenesis; Cell cycle; Cell proliferation; Insulin signaling pathway; JAK/STAT signaling pathway; mTOR signaling pathway; Focal adhesion; ErbB signaling pathway; Toll-like receptor signaling pathway; DNA repair; B cell receptor signaling pathway; MAPK signaling pathway
Notes on components:
- GYS2: SOS1; son of sevenless homolog 1 (Drosophila)
- CCND2: SOS1; son of sevenless homolog 1 (Drosophila)
- CCNE1: SOS1; son of sevenless homolog 1 (Drosophila)
- CCNE2: SOS1; son of sevenless homolog 1 (Drosophila)
- GYS1 {P at Ser653, P at Ser645}: SOS1; son of sevenless homolog 1 (Drosophila)
- GRB2: GRB2; growth factor receptor-bound protein 2
- INSL3 (JAK3): CAV3; caveolin 3
- JAK2: CAV2; caveolin 2
- PTK2: DOCK1; dedicator of cyto-kinesis
- JAK1: CAV1; caveolin 1 caveolae protein 22kD
- SOS1: SOS1; son of sevenless homolog 1 (Drosophila)
- NRAS: SOS1; son of sevenless homolog 1 (Drosophila)
- KRAS: SOS1; son of sevenless homolog 1 (Drosophila)
- HRAS: SOS1; son of sevenless homolog 1 (Drosophila)
- RAF1: SOS1; son of sevenless homolog 1 (Drosophila)
- MAP2K2: SOS1; son of sevenless homolog 1 (Drosophila)
- MAP2K1: SOS1; son of sevenless homolog 1 (Drosophila)
- MAPK1: SOS1; son of sevenless homolog 1 (Drosophila)
- MAPK3: SOS1; son of sevenless homolog 1 (Drosophila)
- GSK3B {P at Ser9}: SOS1; son of sevenless homolog 1 (Drosophila)
- FOXO3 {P at Ser253, P at Thr32}: SOS1; son of sevenless homolog 1 (Drosophila)
- IKBKB {P at Ser177, P at Ser181}: SOS1; son of sevenless homolog 1 (Drosophila)
- BAD {P at Ser99}: SOS1; son of sevenless homolog 1 (Drosophila)
- CASP9 {P at Ser196}: SOS1; son of sevenless homolog 1 (Drosophila)
- MDM2 {P at Ser188, P at Ser186, P at Ser166}: SOS1; son of sevenless homolog 1 (Drosophila)
- IKBKG: SOS1; son of sevenless homolog 1 (Drosophila)
- CDKN1B {P at Thr157}: SOS1; son of sevenless homolog 1 (Drosophila)
- CDKN1A {P at Ser146, P at Thr145}: SOS1; son of sevenless homolog 1 (Drosophila)
- SOS2: SOS1; son of sevenless homolog 1 (Drosophila)
- TP53: SOS1; son of sevenless homolog 1 (Drosophila)
- CHUK: SOS1; son of sevenless homolog 1 (Drosophila)
- NFKB1: SOS1; son of sevenless homolog 1 (Drosophila)
- RELA: SOS1; son of sevenless homolog 1 (Drosophila)
- BCL2L1: SOS1; son of sevenless homolog 1 (Drosophila)
- MYB: SOS1; son of sevenless homolog 1 (Drosophila)
- BCL2: SOS1; son of sevenless homolog 1 (Drosophila)
- MCL1: SOS1; son of sevenless homolog 1 (Drosophila)
- RBL2: SOS1; son of sevenless homolog 1 (Drosophila)
- CDKN1B: SOS1; son of sevenless homolog 1 (Drosophila)
- FASLG: SOS1; son of sevenless homolog 1 (Drosophila)
- BCL2L11: SOS1; son of sevenless homolog 1 (Drosophila)
- CDK2: SOS1; son of sevenless homolog 1 (Drosophila)
- CDK4: SOS1; son of sevenless homolog 1 (Drosophila)
- CDK6: SOS1; son of sevenless homolog 1 (Drosophila)
- CCND1: SOS1; son of sevenless homolog 1 (Drosophila)
- CCND3: SOS1; son of sevenless homolog 1 (Drosophila)
- PCK1: SOS1; son of sevenless homolog 1 (Drosophila)
- PCK2: SOS1; son of sevenless homolog 1 (Drosophila)
- G6PC1: SOS1; son of sevenless homolog 1 (Drosophila)
- G6PC2: SOS1; son of sevenless homolog 1 (Drosophila)
- G6PC3: SOS1; son of sevenless homolog 1 (Drosophila)
- MYC {P at Ser77, P at Thr73}: SOS1; son of sevenless homolog 1 (Drosophila)
- BRCA1 {P at Thr509, P at Ser694}: SOS1; son of sevenless homolog 1 (Drosophila)
- NOS3: SOS1; son of sevenless homolog 1 (Drosophila)
References:
- Duronio V (2008) The life of a cell: apoptosis regulation by the PI3K/PKB pathway. Biochem J. PMID 18842113
- Walker KS et al. (1998) Activation of protein kinase B beta and gamma isoforms by insulin in vivo and by 3-phosphoinositide-dependent protein kinase-1 in vitro: comparison with protein kinase B alpha. Biochem J. PMID 9512493
- Okkenhaug K et al. (2003) PI3K in lymphocyte development, differentiation and activation. Nat Rev Immunol. PMID 12669022
- Song G et al. (2005) The activation of Akt/PKB signaling pathway and cell survival. J Cell Mol Med. PMID 15784165
- Wymann MP et al. (1998) Structure and function of phosphoinositide 3-kinases. Biochim Biophys Acta. PMID 9838078
- Lemmon MA et al. (2010) Cell signaling by receptor tyrosine kinases. Cell. PMID 20602996
- Kikani CK et al. (2005) "New"-clear functions of PDK1: beyond a master kinase in the cytosol? J Cell Biochem. PMID 16187290
- Blume-Jensen P et al. (2001) Oncogenic kinase signalling. Nature. PMID 11357143
- Skaper SD (2012) The neurotrophin family of neurotrophic factors: an overview. Methods Mol Biol. PMID 22367796
- Hers I et al. (2011) Akt signalling in health and disease. Cell Signal. PMID 21620960
- Kim D et al. (2002) Akt: versatile mediator of cell survival and beyond. J Biochem Mol Biol. PMID 16248975
- Moelling K et al. (2002) Regulation of Raf-Akt Cross-talk. J Biol Chem. PMID 12048182
- Noguchi M et al. (2007) Proto-oncogene TCL1: more than just a coactivator for Akt. FASEB J. PMID 17360849
- Osaki M et al. (2004) PI3K-Akt pathway: its functions and alterations in human cancer. Apoptosis. PMID 15505410
- Koyasu S (2003) The role of PI3K in immune cells. Nat Immunol. PMID 12660731
- Georgescu MM (2010) PTEN Tumor Suppressor Network in PI3K-Akt Pathway Control. Genes Cancer. PMID 21779440
- West KA et al. (2002) Activation of the PI3K/Akt pathway and chemotherapeutic resistance. Drug Resist Updat. PMID 12531180
- Hornbeck PV et al. (2015) PhosphoSitePlus, 2014: mutations, PTMs and recalibrations. Nucleic Acids Res. PMID 25514926
- Zhang X et al. (2011) Akt, FoxO and regulation of apoptosis. Biochim Biophys Acta. PMID 21440011
- Richardson CJ et al. (2004) PI3-kinase and TOR: PIKTORing cell growth. Semin Cell Dev Biol. PMID 15209374
- Engelman JA et al. (2006) The evolution of phosphatidylinositol 3-kinases as regulators of growth and metabolism. Nat Rev Genet. PMID 16847462